# beta-Lactam resistance - Mixta gaviniae
KEGG pathway pgz01501
Organism: Mixta gaviniae (Prokaryotes > Bacteria > Enterobacteria > Mixta)
Derived from the reference map by orthology, which does not show that the pathway is active here.
Class: Human Diseases > Drug resistance: antimicrobial

The beta-lactam antibiotics are the most widely used group of antibiotics, which exert their effect by interfering with the structural crosslinking of peptidoglycans in bacterial cell walls. Over the past decades, a rapid increase in the number of beta-lactam-resistant clinical isolates is observed. Bacterial resistance to beta-lactam antibiotics can be achieved by any of the following strategies: producing inactivating enzymes called beta-lactamases, altering the beta-lactam targets of penicillin-binding proteins (PBPs), reducing transport of beta-lactams into the periplasmic space via changes in porins, and using the mechanisms for exclusion of beta-lactams by way of efflux pumps. Resistance may result from intrinsic properties of organisms, through gene mutations, and through plasmid- and transposon-specified genes.

Interactions and regulation (reference wiring, genes placed by orthology):
  C2E15_07725 [ompF] activates beta-Lactam antibiotics.
  beta-Lactam antibiotics inhibits mrdA/C2E15_06415 [mrdA], C2E15_04290 [ftsI]/C2E15_17095 [ftsI] and the complex of C2E15_06000 [acrB] + C2E15_06005 [acrA] + C2E15_17835 [tolC]/C2E15_08070 [oprM].
  beta-Lactam antibiotics indirectly activates C2E15_05865 [ampG] and oppD group (oppD, C2E15_11010 [oppA], C2E15_11430 [oppA], C2E15_11435 [oppA], C2E15_11425 [oppB], C2E15_11420 [oppC], C2E15_11410 [oppF]).
  oppD group indirectly activates C2E15_08405 [nagZ].
  C2E15_05865 [ampG] indirectly activates C2E15_08405 [nagZ].
  C2E15_14200 [ompC] activates beta-Lactam antibiotics.

Genes:
  C2E15_07725: porin OmpC [K09476]
  C2E15_14200: porin OmpC [K09475]
  C2E15_05865: muropeptide transporter AmpG [K08218]
  C2E15_08405: beta-N-acetylhexosaminidase [K01207; EC 3.2.1.52]
  C2E15_11010: oligopeptide ABC transporter substrate-binding protein OppA [K15580]
  C2E15_11430: oligopeptide ABC transporter substrate-binding protein OppA [K15580]
  C2E15_11435: oligopeptide ABC transporter substrate-binding protein OppA [K15580]
  C2E15_11425: oligopeptide ABC transporter permease OppB [K15581]
  C2E15_11420: oligopeptide ABC transporter permease OppC [K15582]
  oppD (C2E15_11415): ABC transporter ATP-binding protein [K15583]
  C2E15_11410: oligopeptide ABC transporter ATP-binding protein OppF [K10823]
  C2E15_10225: class
  C2E15_06005: efflux transporter periplasmic adaptor subunit [K03585]
  C2E15_06000: hydrophobe/amphiphile efflux-1 family RND transporter [K18138]
  C2E15_08070: transporter [K18139]
  C2E15_17835: outer membrane channel protein TolC [K12340]
  C2E15_06415: penicillin-binding protein 2 [K05515; EC 3.4.16.4]
  mrdA (C2E15_17615): penicillin-binding protein 2 [K05515; EC 3.4.16.4]
  C2E15_04290: peptidoglycan glycosyltransferase FtsI [K03587; EC 3.4.16.4]
  C2E15_17095: peptidoglycan synthase [K03587; EC 3.4.16.4]
